RNA polymerase in Frankia alni ACN14a

Genome GCF_000058485.1 (Actinomycetota); 7 of 16 orthologous groups present.

- RpoA, DNA-directed RNA polymerase, alpha subunit/40 kD subunit (COG0202): FRAAL_RS04830 (WP_009740501.1, 349 aa)
- RpoB, DNA-directed RNA polymerase, beta subunit/140 kD subunit (COG0085): FRAAL_RS04645 (WP_011602294.1, 1141 aa)
- RpoC, DNA-directed RNA polymerase, beta' subunit/160 kD subunit (COG0086): FRAAL_RS04650 (WP_011602295.1, 1296 aa)
- RpoD, DNA-directed RNA polymerase, sigma subunit (sigma70/sigma32) (COG0568): FRAAL_RS08790 (WP_009739720.1, 392 aa), FRAAL_RS24805 (WP_083866919.1, 421 aa)
- RpoE, DNA-directed RNA polymerase specialized sigma subunit, sigma24 family (COG1595): FRAAL_RS00700 (WP_041938627.1, 163 aa), FRAAL_RS01930 (WP_231861457.1, 266 aa), FRAAL_RS04205 (WP_011602207.1, 308 aa), FRAAL_RS05820 (WP_041938896.1, 171 aa), FRAAL_RS09025 (WP_050997342.1, 378 aa), FRAAL_RS13000 (WP_231861628.1, 200 aa), FRAAL_RS15875 (WP_011604771.1, 207 aa), FRAAL_RS16190 (WP_050997144.1, 311 aa), FRAAL_RS17610 (WP_011605150.1, 323 aa), FRAAL_RS23180 (WP_011606402.1, 187 aa), FRAAL_RS23685 (WP_041939702.1, 190 aa), FRAAL_RS24935 (WP_011606798.1, 187 aa), FRAAL_RS25740 (WP_009742232.1, 185 aa), FRAAL_RS26180 (WP_306281013.1, 269 aa), FRAAL_RS26570 (WP_083866933.1, 294 aa), FRAAL_RS30230 (WP_050997026.1, 139 aa), FRAAL_RS30235 (WP_011602707.1, 94 aa), FRAAL_RS34380 (WP_011607641.1, 460 aa), FRAAL_RS35600 (WP_257720597.1, 249 aa)
- RpoZ, DNA-directed RNA polymerase, subunit K/omega (COG1758): FRAAL_RS22815 (WP_009742799.1, 94 aa)
- FliA, DNA-directed RNA polymerase specialized sigma subunit (COG1191): FRAAL_RS26110 (WP_083866925.1, 323 aa)
Not found in this genome: RpoE (COG3343), RpoEps (COG5503), RpoF (COG1460), RpoN (COG1508), RPB5 (COG2012), RPB7 (COG1095), RPB9 (COG1594), RPB11 (COG1761), RPC10 (COG1996)
